Path2Models BMID000000141600: Porphyrin and chlorophyll metabolism
Organism: Pyrobaculum aerophilum (strain ATCC 51768 / IM2 / DSM 7523 / JCM 9630 / NBRC 100827)
30 reactions and 25 genes.
The model assigns no subsystems; reactions are grouped by the KEGG pathway of their KEGG reaction, so a group may be only a fragment of its pathway. Arrows are two-way because the pipeline did not curate directions.

1. protoheme IX farnesyltransferase (MNXR55622_i), EC 2.5.1.-
   H2O + heme b + Farnesyl diphosphate <-> diphosphate(3-) + ferroheme o  (intracellular)
   Genes: cyoE [PAE1333] or cyoE [PAE3597]

2. L-glutamate:tRNA(Glu) ligase (AMP-forming) (MNXR48752_i), EC 6.1.1.17, 6.1.1.24
   ATP + L-glutamate + tRNA(Glu) <-> diphosphate(3-) + AMP + L-glutamyl-tRNA(Glu)  (intracellular)
   Genes: PAE_RS10000 [PAE2969]

3. L-glutamate-semialdehyde: NADP+ oxidoreductase(L-glutamyl-tRNA(Glu)-forming) (MNXR48203_i), EC 1.2.1.70
   H(+) + NADPH + L-glutamyl-tRNA(Glu) <-> (S)-4-amino-5-oxopentanoic acid zwitterion + NADP(+) + tRNA(Glu)  (intracellular)
   Genes: PAE_RS01780 [PAE0601]

4. (S)-4-Amino-5-oxopentanoate 4,5-aminomutase (MNXR2422_i), EC 5.4.3.8
   5-aminolevulinate <-> (S)-4-amino-5-oxopentanoic acid zwitterion  (intracellular)
   Genes: hemL [PAE0594]

5. porphobilinogen:(4-[2-carboxyethyl]-3-[carboxymethyl]pyrrol-2-yl)methyltransferase (hydrolysing) (MNXR2980_i), EC 2.5.1.61, 4.2.1.24, 4.3.1.8
   H2O + 4 porphobilinogen(1-) <-> 4 NH4(+) + preuroporphyrinogen(8-)  (intracellular)
   Genes: hemC [PAE0580]

6. Hydroxymethylbilane hydro-lyase(cyclizing) (MNXR5287_i), EC 4.2.1.75
   H2O + uroporphyrinogen III(8-) <-> preuroporphyrinogen(8-)  (intracellular)
   Genes: PAE_RS01740 [PAE0589] or PAE_RS08665 [PAE2593] or PAE_RS08670 [PAE2594]

7. 5-aminolevulinate hydro-lyase (adding 5-aminolevulinate and cyclizing; porphobilinogen-forming) (MNXR4380_i), EC 4.2.1.24
   H(+) + 2 H2O + porphobilinogen(1-) <-> 2 5-aminolevulinate  (intracellular)
   Genes: hemB [PAE0583]

8. S-Adenosyl-L-methionine:uroporphyrin-III C-methyltransferase (MNXR55914_i), EC 4.99.1.4
   H(+) + 2 H(+) + siroheme <-> Fe(2+) + sirohydrochlorin  (intracellular)
   Genes: PAE_RS01730 [PAE0585]

9. S-Adenosyl-L-methionine:uroporphyrin-III C-methyltransferase (MNXR32398_i), EC 1.3.1.76, 2.1.1.107
   H(+) + NADH(2-) + sirohydrochlorin <-> NAD(+) + dihydrosirohydrochlorin  (intracellular)
   Genes: PAE_RS01730 [PAE0585]

10. S-adenosyl-L-methionine:uroporphyrin-III C-methyltransferase (MNXR32574_i), EC 2.1.1.107
   H(+) + 2 S-adenosyl-L-homocysteine + dihydrosirohydrochlorin <-> 2 S-adenosyl-L-methionine + uroporphyrinogen III(8-)  (intracellular)
   Genes: cobA [PAE0590] or PAE_RS08605 [PAE2573] or PAE_RS12310 [PAE3601]

11. S-adenosyl-L-methionine:cobalt-factor-II C20-methyltransferase (MNXR59918_i), EC 2.1.1.151
   H(+) + S-adenosyl-L-homocysteine + cobalt-factor III <-> S-adenosyl-L-methionine + cobalt-sirohydrochlorin  (intracellular)
   Genes: PAE_RS01105 [PAE0348]

12. R05809 (MNXR30917_i), EC 2.1.1.131
   S-adenosyl-L-homocysteine + cobalt-precorrin 4 <-> S-adenosyl-L-methionine + cobalt-precorrin 3  (intracellular)
   Genes: PAE_RS01090 [PAE0344]

13. cobalt-precorrin-4 methyltransferase (MNXR30918_i), EC 2.1.1.133
   H(+) + S-adenosyl-L-homocysteine + cobalt-precorrin 5 <-> S-adenosyl-L-methionine + cobalt-precorrin 4  (intracellular)
   Genes: cobM [PAE0349]

14. R07774 (MNXR60512_i), EC 2.1.1.-
   CO(2) + S-adenosyl-L-homocysteine + cobalt-precorrin-7 <-> S-adenosyl-L-methionine + cobalt-dihydro-precorrin 6  (intracellular)
   Genes: PAE_RS01070 [PAE0340]

15. S-adenosyl-L-methionine:precorrin-7 C15-methyltransferase (C-12-decarboxylating) (MNXR60513_i), EC 2.1.1.196
   H(+) + S-adenosyl-L-homocysteine + cobalt-precorrin-8X <-> S-adenosyl-L-methionine + cobalt-precorrin-7  (intracellular)
   Genes: cbiT [PAE0347]

16. S-adenosyl-L-methionine:precorrin-4 C20-methyltransferase (MNXR32098_i), EC 2.1.1.130
   H(+) + precorrin-3A(7-) + S-adenosyl-L-homocysteine <-> S-adenosyl-L-methionine + dihydrosirohydrochlorin  (intracellular)
   Genes: PAE_RS01105 [PAE0348]

17. S-adenosyl-L-methionine:precorrin-3B C17-methyltransferase (MNXR4114_i), EC 2.1.1.131
   2 H(+) + precorrin-4(8-) + S-adenosyl-L-homocysteine <-> precorrin-3B(7-) + S-adenosyl-L-methionine  (intracellular)
   Genes: PAE_RS01090 [PAE0344]

18. S-adenosyl-L-methionine:precorrin-4 C11 methyltransferase (MNXR4113_i), EC 2.1.1.133
   H(+) + precorrin-5(8-) + S-adenosyl-L-homocysteine <-> precorrin-4(8-) + S-adenosyl-L-methionine  (intracellular)
   Genes: cobM [PAE0349]

19. S-adenosyl-L-methionine:cobalt-precorrin-5B (C1)-methyltransferase (MNXR60511_i), EC 2.1.1.195
   2 H(+) + S-adenosyl-L-homocysteine + cobalt-precorrin-6A <-> S-adenosyl-L-methionine + Cobalt-precorrin 5B  (intracellular)
   Genes: cbiD [PAE0346]

20. cobalt-precorrin 5A acylhydrolase (MNXR60510_i), EC 3.7.1.12
   H(+) + acetaldehyde + Cobalt-precorrin 5B <-> 2 H(+) + H2O + cobalt-precorrin 5  (intracellular)
   Genes: cbiG [PAE0339]

21. Precorrin 8X 11,12-methylmutase (MNXR32101_i), EC 5.4.1.2
   H(+) + precorrin-8X(7-) <-> hydrogenobyrinate  (intracellular)
   Genes: PAE_RS01085 [PAE0343]

22. R05224 (MNXR36169_i), EC 6.3.5.9
   2 H2O + 2 ATP + 2 L-glutamine zwitterion + hydrogenobyrinate <-> 2 H(+) + 2 ADP + 2 L-glutamate + 2 phosphate + hydrogenobyrinate a,c-diamide  (intracellular)
   Genes: PAE_RS08650 [PAE2587]

23. cobyrinate:L-glutamine amido-ligase (ADP-forming) (MNXR36227_i), EC 6.3.5.11
   2 H(+) + 2 ADP + 2 L-glutamate + 2 phosphate + cob(II)yrinic acid a,c diamide(4-) <-> cob(II)yrinate(6-) + 2 H2O + 2 ATP + 2 L-glutamine zwitterion  (intracellular)
   Genes: PAE_RS08650 [PAE2587]

24. R05814 (MNXR55166_i), EC 5.4.1.2
   cob(II)yrinate(6-) <-> cobalt-precorrin-8X  (intracellular)
   Genes: PAE_RS01085 [PAE0343]

25. ATP:cob(I)yrinic acid-a,c-diamide Cobeta-adenosyltransferase (MNXR55175_i), EC 2.5.1.17
   H(+) + ATP + Cob(I)yrinate a,c diamide <-> adenosylcob(III)yrinate a,c-diamide + triphosphate(4-)  (intracellular)
   Genes: PAE_RS01175 [PAE0370]

26. ATP:cobinamide Cobeta-adenosyltransferase (MNXR1053_i), EC 2.5.1.17
   H(+) + cob(I)inamide + ATP <-> triphosphate(4-) + adenosylcobinamide  (intracellular)
   Genes: PAE_RS01175 [PAE0370]

27. adenosylcobyric acid:(R)-1-aminopropan-2-ol ligase (ADP-forming) (MNXR468_i), EC 6.3.1.10
   H(+) + adenosylcobinamide + ADP + phosphate <-> (2R)-2-hydroxypropylammonium + ATP + adenosylcobyrate  (intracellular)
   Genes: PAE_RS01210 [PAE0381]

28. adenosylcobyric acid:(R)-1-aminopropan-2-yl phosphate ligase (MNXR469_i), EC 6.3.1.10
   H(+) + ADP + adenosylcobinamide phosphate(1-) + phosphate <-> (R)-1-ammoniopropan-2-yl phosphate(1-) + ATP + adenosylcobyrate  (intracellular)
   Genes: PAE_RS01210 [PAE0381]

29. adenosylcobinamide amidohydrolase (MNXR494_i), EC 3.5.1.90
   H2O + adenosylcobinamide <-> (2R)-2-hydroxypropylammonium + adenosylcobyrate  (intracellular)
   Genes: PAE_RS01210 [PAE0381]

30. R05223 (MNXR496_i), EC 2.7.8.26
   H(+) + GMP(3-) + adenosylcobalamin <-> adenosylcobinamide-GDP + alpha-ribazole  (intracellular)
   Genes: PAE_RS01205 [PAE0379]